Organism: Mus musculus
Source: Rat Genome Database disease ontology annotations
Evidence codes: ISO sequence orthology

Genes annotated directly (1):
- Col6a3 (collagen, type VI, alpha 3): ISO from OMIM; ISO from ClinVar PMID:25741868

Disease: Bethlem myopathy 1C
A Bethlem myopathy that has material basis in heterozygous, compound heterozygous, or homozygous mutation in the COL6A3 gene on chromosome 2q37.
Identifier: DOID:0061200
Synonyms: BTHLM1C
Parent terms: is a Bethlem myopathy; is a autosomal dominant disease; is a autosomal recessive disease
